MapMan bin: Protein biosynthesis > ribosome biogenesis > large ribosomal subunit (LSU) > LSU proteome > component RPL27a
Species: Capsicum annuum
Database: MapMan bin assignment (PLAZA 5.0)
Identifier: 17.1.2.1.28
Parent bin: Protein biosynthesis > ribosome biogenesis > large ribosomal subunit (LSU) > LSU proteome

Genes assigned to this bin (4):
- CAN.G1028.9
- CAN.G1693.1
- CAN.G338.21
- CAN.G993.23
